AGORA2 Lactobacillus helveticus H10: N-glycan degradation
Organism: Lactobacillus helveticus H10
6 reactions and 5 genes.
Reactions are grouped by the subsystem they have in other AGORA2 strains.

- CMP-N-acetyl-beta-neuraminate(2-) + alpha-N-acetylneuraminosyl-(2->3)-beta-D-galactosyl-(1->4)-beta-D-glucosylceramide(1-) ⇌ CMP + GD3 + proton in the cytoplasm. CMP-N-acetylneuraminate:alpha-N-acetylneuraminyl-2,3-beta-D-galactoside alpha-2,8-N-acetylneuraminyltransferase, encoded by LBHH_RS04120.
- alpha-N-Acetylneuraminyl-2,3-beta-D-galactosyl-R + CMP-N-acetyl-beta-neuraminate(2-) ⇌ alpha-N-Acetylneuraminyl-2,8-alpha-N-acetylneuraminyl-2,3-beta-D- galactosyl-R + CMP + proton in the cytoplasm. CMP-N-acetylneuraminate:alpha-N-acetylneuraminyl-2,3-beta-D-galactoside alpha-2,8-N-acetylneuraminyltransferase, encoded by LBHH_RS04120.
- N-acetylneuraminate + GT1b ⇌ GQ1 + Water in the cytoplasm. Acylneuraminyl hydrolase, encoded by LBHH_RS06565.
- N-acetylneuraminate + D-galactosyl-N-acylsphingosine + proton ⇌ N-Acetylneuraminyl-Galactosylceramide + Water in the cytoplasm. Acylneuraminyl hydrolase, encoded by LBHH_RS06565.
- ganglioside GM1 + Water ⇌ N-Acetyl-D-galactosaminyl-1,4-beta-N-acetylneuraminyl-2,3-alpha-D- galactosyl-1,4-beta-D-glucosylceramide + D-Galactose in the cytoplasm. D-Galactosyl-N-acetyl-D-galactosaminyl-(N-acetylneuraminyl)-D- galactosyl-D-glucosylceramide galactohydrolase, encoded by AADV52_RS01125 [WP_014563269.1] or AADV52_RS01120 [WP_014563268.1].
- Galactosylglycerol + Water ⇌ D-Galactose + Glycerol in the cytoplasm. Galactosylglycerol galactohydrolase, encoded by WP_023061468.1.